# Cell wall organisation > hemicellulose > xyloglucan > biosynthesis > galacturonosyltransferase (XUT1)

Organism: Physcomitrium patens
Source: MapMan bin assignment (MapMan store resource 542)

Genes assigned to this bin (4):
- pp3c1_25640v3.1
- pp3c17_6760v3.1
- pp3c5_12240v3.1
- pp3c14_11970v3.1

Identifier: 21.2.1.1.5
Parent bin: Cell wall organisation > hemicellulose > xyloglucan > biosynthesis
